Organism: Amphiprion ocellaris. Proteins placed by automatic annotation (unreviewed entries).

Sub-pathway: glutathione from L-cysteine and L-glutamate
Step 1 of 2: glutamate--cysteine ligase (EC 6.3.2.2). Genes: GCLC (A0A3Q1CDT0)
  L-cysteine + L-glutamate + ATP = gamma-L-glutamyl-L-cysteine + ADP + phosphate + H(+) [RHEA:13285]
Step 2 of 2: glutathione synthase (EC 6.3.2.3). Genes: GSS (A0A3Q1BHC4)
  gamma-L-glutamyl-L-cysteine + glycine + ATP = glutathione + ADP + phosphate + H(+) [RHEA:13557]
  gamma-L-glutamyl-(2S)-2-aminobutanoate + glycine + ATP = ophthalmate + ADP + phosphate + H(+) [RHEA:72075]

Not placed at a step:
Other members. Genes: ENSAOCG00000009231.2 (A0A3Q1CCW0)

Pathway: glutathione biosynthesis (sulfur metabolism) in Amphiprion ocellaris.
